Organism: Oryza sativa Japonica Group
Source: MapMan bin assignment (MapMan store resource 541)

Genes assigned to this bin (1):
- LOC4344688 (uncharacterized LOC4344688)

MapMan bin: Protein biosynthesis > ribosome biogenesis > small ribosomal subunit (SSU) > SSU processome > pre-40S ribosomal subunit nuclear assembly > MPP10 module > assembly factor (Imp4)
Identifier: 17.1.3.2.1.1.2
Parent bin: Protein biosynthesis > ribosome biogenesis > small ribosomal subunit (SSU) > SSU processome > pre-40S ribosomal subunit nuclear assembly > MPP10 module
